Organism: Cucumis sativus
Source: CucumberCyc enzyme list, placed on PMN pathways by enzyme name (computationally predicted pathway/genome database)

Steps:
1. (+)-dihydrokaempferol + NADPH + dioxygen => (+)-taxifolin + NADP+ + H2O (EC 1.14.13.21)
   enzyme: flavonoid 3'-monooxygenase, encoded by Cucsa.198180, Cucsa.120790, Cucsa.327940, Cucsa.075660, Cucsa.149540, Cucsa.192150, Cucsa.113360
2. (+)-taxifolin + dioxygen + NADPH + H+ => (+)-dihydromyricetin + NADP+ + H2O (EC 1.14.13)
   no enzyme is linked to this step in the database
3. (+)-dihydrokaempferol + 2 dioxygen + 2 NADPH + H+ => (+)-dihydromyricetin + 2 NADP+ + 2 H2O (EC 1.14.13.88)
   no enzyme is linked to this step in the database
4. (+)-dihydromyricetin + 2-oxoglutarate + dioxygen => myricetin + succinate + CO2 + H2O (EC 1.14.20.6)
   no enzyme is linked to this step in the database
   follows step 2
5. (+)-dihydrokaempferol + 2-oxoglutarate + dioxygen => kaempferol + succinate + CO2 + H2O + H+ (EC 1.14.11.23)
   enzyme: Flavonol synthase, encoded by Cucsa.220160, Cucsa.365290, Cucsa.154980, Cucsa.195030
6. kaempferol + NADPH + H+ + dioxygen => quercetin + NADP+ + H2O (EC 1.14.13.21)
   no enzyme is linked to this step in the database
7. (+)-taxifolin + 2-oxoglutarate + dioxygen => quercetin + succinate + CO2 + H2O (EC 1.14.20.6)
   enzyme: Flavonol synthase, encoded by Cucsa.220160, Cucsa.365290, Cucsa.154980, Cucsa.195030
   follows step 1

Genes (11): Cucsa.198180, Cucsa.120790, Cucsa.327940, Cucsa.075660, Cucsa.149540, Cucsa.192150, Cucsa.113360, Cucsa.220160, Cucsa.365290, Cucsa.154980, Cucsa.195030

Pathway name: flavonol biosynthesis

Identifier: PWY-3101
Pathway class: Flavonol Biosynthesis
Linked pathways: (+)-dihydrokaempferol -> syringetin biosynthesis -> flavonoid biosynthesis
Evidence in the reference record: experimental
References: PMID 20357139

Summary (from the reference record of this pathway):
3 major flavonoids have been described from leaves of greenhouse grown Arabidopsis (ecotype Ws): (1) kaempferol-3-O-gentiobioside-7-rhamnoside, (2) kampferol 3-O-β-D-glucopyranoside-7-O-α-L-rhamnopyranoside and (3) kaempferol 3-O-α-L-rhamnopyranoside-7-O-α-L-rhmnopyranoside. The exact sequence of reactions is not known; here, one of the possibilities is given [PMID 10514319]. In seeds, quercetin is the primary flavonol and kaempferol is the main flavonol in whole flowers, discussed in [PMID 9112784].
